One subsystem of EMBL GEMs Pseudoalteromonas piscicida DE2 B, a genome-scale metabolic model of Pseudoalteromonas piscicida DE2 B: 14 reactions and 23 genes.
The model file names no subsystems; reactions are grouped by the subsystem or pathway that their identifiers have in BiGG, VMH, KEGG or MetaCyc, so a group may be only a fragment of its pathway.

- L-Aspartate + ATP <=> 4-Phospho-L-aspartate + ADP in the cytosol. Aspartate kinase (EC 2.7.2.4), encoded by WP_088529944.1 or WP_088530008.1 or WP_088530838.1 or WP_088531765.1 or WP_088533087.1.
- L-Aspartate 4-semialdehyde + Nicotinamide adenine dinucleotide phosphate + Phosphate <=> 4-Phospho-L-aspartate + H+ + Nicotinamide adenine dinucleotide phosphate - reduced in the cytosol. Aspartate-semialdehyde dehydrogenase (EC 1.2.1.11), encoded by WP_069019193.1 or WP_088531102.1.
- L-Allo-threonine + Nicotinamide adenine dinucleotide phosphate <=> L-2-Amino-3-oxobutanoate + H+ + Nicotinamide adenine dinucleotide phosphate - reduced in the cytosol. L-allo-threonine dehydrogenase (EC 1.1.1.381), encoded by WP_088532602.1.
- L-Homoserine + Nicotinamide adenine dinucleotide phosphate <=> L-Aspartate 4-semialdehyde + H+ + Nicotinamide adenine dinucleotide phosphate - reduced in the cytosol. Homoserine dehydrogenase (NADPH) (EC 1.1.1.3), encoded by WP_088529944.1 or WP_088531765.1.
- L-Aspartate 4-semialdehyde + Pyruvate => 2,3-Dihydrodipicolinate + H+ + 2 H2O in the cytosol. Dihydrodipicolinate synthase, encoded by WP_088529624.1 or WP_088530563.1 or WP_088532529.1.
- 2,3-Dihydrodipicolinate + H+ + Nicotinamide adenine dinucleotide phosphate - reduced => Nicotinamide adenine dinucleotide phosphate + 2,3,4,5-Tetrahydrodipicolinate in the cytosol. Dihydrodipicolinate reductase (NADPH) (EC 1.3.1.26), encoded by WP_088530881.1.
- H2O + Succinyl-CoA + 2,3,4,5-Tetrahydrodipicolinate => Coenzyme A + N-Succinyl-2-L-amino-6-oxoheptanedioate in the cytosol. Tetrahydrodipicolinate succinylase (EC 2.3.1.117), encoded by WP_039497128.1 or WP_088531582.1.
- 2-Oxoglutarate + N-Succinyl-LL-2,6-diaminoheptanedioate <=> L-Glutamate + N-Succinyl-2-L-amino-6-oxoheptanedioate in the cytosol. Succinyldiaminopimelate transaminase (EC 2.6.1.17), encoded by WP_088532557.1.
- ATP + L-Homoserine => ADP + H+ + O-Phospho-L-homoserine in the cytosol. Homoserine kinase (EC 2.7.1.39), encoded by WP_088529945.1.
- H2O + O-Phospho-L-homoserine => Phosphate + L-Threonine in the cytosol. Threonine synthase (EC 4.2.3.1), encoded by WP_088529946.1.
- H2O + N-Succinyl-LL-2,6-diaminoheptanedioate => LL-2,6-Diaminoheptanedioate + Succinate in the cytosol. Succinyl-diaminopimelate desuccinylase (EC 3.5.1.18), encoded by WP_088530372.1.
- LL-2,6-Diaminoheptanedioate <=> Meso-2,6-Diaminoheptanedioate in the cytosol. Diaminopimelate epimerase (EC 5.1.1.7), encoded by WP_088529505.1.
- Meso-2,6-Diaminoheptanedioate + H+ => CO2 + L-Lysine in the cytosol. Diaminopimelate decarboxylase (EC 4.1.1.20), encoded by WP_088529506.1 or WP_088529622.1 or WP_088530281.1.
- H+ + L-Lysine => 1,5-Diaminopentane + CO2 in the cytosol. Lysine decarboxylase (EC 4.1.1.18), encoded by WP_017217967.1.

Subsystem: Threonine and Lysine Metabolism